Chromatin organisation > DNA homeostasis
Physcomitrium patens, MapMan bin assignment (MapMan store resource 542)

Identifier: 12.6
Parent bin: Chromatin organisation
Child terms with annotated genes: Chromatin organisation > DNA homeostasis > DNA endonuclease (CAN) (2); Chromatin organisation > DNA homeostasis > DNA endonuclease (ENDO) (2)

Chromatin organisation > DNA homeostasis > DNA endonuclease (CAN) (2):
- pp3c11_3120v3.1
- pp3c9_13310v3.1

Chromatin organisation > DNA homeostasis > DNA endonuclease (ENDO) (2):
- pp3c15_1100v3.1
- pp3c10_13680v3.1
